Organism: Bordetella genomosp. 5. Proteins placed by automatic annotation (unreviewed entries).

Sub-pathway: glutaryl-CoA from L-lysine
Step 6 of 6: dihydrolipoyllysine-residue succinyltransferase (EC 2.3.1.61). Genes: CAL25_14690 (A0A261TI20)
  N(6)-[(R)-dihydrolipoyl]-L-lysyl-[protein] + succinyl-CoA = N(6)-[(R)-S(8)-succinyldihydrolipoyl]-L-lysyl-[protein] + CoA [RHEA:15213]

Pathway: L-lysine degradation via saccharopine pathway (amino-acid degradation) in Bordetella genomosp. 5.
